CMP-3-deoxy-D-manno-octulosonate biosynthesis in Gulbenkiania mobilis

Class: Nucleotide-sugar biosynthesis. Proteins placed by automatic annotation (unreviewed entries).

Sub-pathway: CMP-3-deoxy-D-manno-octulosonate from 3-deoxy-D-manno-octulosonate and CTP
Step 1 of 1: 3-deoxy-manno-octulosonate cytidylyltransferase (EC 2.7.7.38). Genes: kdsB (Ga0061063_2252, A0A0K6H2D3)
  3-deoxy-alpha-D-manno-oct-2-ulosonate + CTP = CMP-3-deoxy-beta-D-manno-octulosonate + diphosphate [RHEA:23448]
